# Lipopolysaccharide biosynthesis - Sinomicrobium kalidii
KEGG pathway sinh00540
Organism: Sinomicrobium kalidii (Prokaryotes > Bacteria > Bacteroidota > Sinomicrobium)
Derived from the reference map by orthology, which does not show that the pathway is active here.
Only part of this genome's gene assignments is listed here.
Class: Metabolism > Glycan biosynthesis and metabolism

KDO2-lipid A biosynthesis, Raetz pathway, LpxL-LpxM type (module M00060, partly present)
Step 1: UDP-N-acetyl-alpha-D-glucosamine => UDP-3-O-(3-hydroxytetradecanoyl)-N-acetylglucosamine. (3R)-3-Hydroxytetradecanoyl-[acyl-carrier protein] + UDP-N-acetyl-alpha-D-glucosamine <=> Acyl-carrier protein + UDP-3-O-(3-hydroxytetradecanoyl)-N-acetylglucosamine (R04567, EC 2.3.1.129). Catalysed by UDP-N-acetylglucosamine acyltransferase: lpxA (LS482_16900).
Step 2: UDP-3-O-(3-hydroxytetradecanoyl)-N-acetylglucosamine => UDP-3-O-(3-hydroxytetradecanoyl)-D-glucosamine. Reaction R04587.
Step 3: UDP-3-O-(3-hydroxytetradecanoyl)-D-glucosamine => UDP-2,3-bis(3-hydroxytetradecanoyl)glucosamine. UDP-3-O-(3-hydroxytetradecanoyl)-D-glucosamine + (3R)-3-Hydroxytetradecanoyl-[acyl-carrier protein] <=> UDP-2,3-bis(3-hydroxytetradecanoyl)glucosamine + Acyl-carrier protein (R04550, EC 2.3.1.191). Catalysed by UDP-3-O-[3-hydroxymyristoyl] glucosamine N-acyltransferase: lpxD (LS482_16910).
Step 4: UDP-2,3-bis(3-hydroxytetradecanoyl)glucosamine => Lipid X. UDP-2,3-bis(3-hydroxytetradecanoyl)glucosamine + H2O <=> UMP + Lipid X (R04549, EC 3.6.1.54). Catalysed by UDP-2,3-diacylglucosamine hydrolase: LS482_10715.
Step 5: UDP-2,3-bis(3-hydroxytetradecanoyl)glucosamine + Lipid X => Lipid A disaccharide. UDP-2,3-bis(3-hydroxytetradecanoyl)glucosamine + Lipid X <=> UDP + Lipid A disaccharide (R04606, EC 2.4.1.182). Catalysed by lipid-A-disaccharide synthase: lpxB (LS482_04795).
Step 6: Lipid A disaccharide => 2,3,2'3'-Tetrakis(3-hydroxytetradecanoyl)-D-glucosaminyl-1,6-beta-D-glucosamine 1,4'-bisphosphate. ATP + Lipid A disaccharide <=> ADP + 2,3,2'3'-Tetrakis(3-hydroxytetradecanoyl)-D-glucosaminyl-1,6-beta-D-glucosamine 1,4'-bisphosphate (R04657, EC 2.7.1.130). Catalysed by tetraacyldisaccharide 4'-kinase: lpxK (LS482_14760).
Step 7: 2,3,2'3'-Tetrakis(3-hydroxytetradecanoyl)-D-glucosaminyl-1,6-beta-D-glucosamine 1,4'-bisphosphate => 3-Deoxy-D-manno-octulosonyl-lipid IV(A). Reaction R04658.
Step 8: 3-Deoxy-D-manno-octulosonyl-lipid IV(A) => KDO2-lipid IVA. Reaction R05074.
Step 9: KDO2-lipid IVA => Lauroyl-KDO2-lipid IV(A). Reaction R05146.
Step 10: Lauroyl-KDO2-lipid IV(A) => KDO2-lipid A. Reaction R05075.
